Protein homeostasis > ubiquitin-proteasome system > membrane-associated protein degradation > inner nuclear membrane-associated protein degradation (INMAD)
Triticum dicoccoides, MapMan bin assignment (PLAZA 5.0)

Identifier: 19.2.4.5
Parent bin: Protein homeostasis > ubiquitin-proteasome system > membrane-associated protein degradation
Child terms with annotated genes: Protein homeostasis > ubiquitin-proteasome system > membrane-associated protein degradation > inner nuclear membrane-associated protein degradation (INMAD) > substrate-to-CDC48 bridging factor (PUX3/4/5) (4)

Protein homeostasis > ubiquitin-proteasome system > membrane-associated protein degradation > inner nuclear membrane-associated protein degradation (INMAD) > substrate-to-CDC48 bridging factor (PUX3/4/5) (4):
- LOC119364532 (plant UBX domain-containing protein 4-like)
- TRIDC7AG054300
- LOC119355409 (plant UBX domain-containing protein 4-like)
- TRIDC7BG046940
